Pantothenate and CoA biosynthesis in Macrococcoides goetzii
Subsystem of 1891097.9 (emmamglass/ProbioticsAndWomensHealth), a genome-scale metabolic model of Macrococcoides goetzii. It holds 12 reactions and 13 genes.
The model file names no subsystems; reactions are grouped by the subsystem or pathway that their identifiers have in BiGG, VMH, KEGG or MetaCyc, so a group may be only a fragment of its pathway.
Gene identifiers with a prefix, such as macr:BHM04_10640, appear to be sequence matches in KEGG and can belong to other species.

1. Acetolactate Synthase, EC 2.2.1.6
   2 Pyruvate + H+ => ALCTT + CO2  (cytosol)
   Genes: macr:BHM04_10640

2. 3-CH3-2-OXOBUTANOATE-OH-CH3-XFER-RXN, EC 2.1.2.11
   H2O + 3-Methyl-2-oxobutanoate + 5-10-Methylenetetrahydrofolate <=> 2-Dehydropantoate + Tetrahydrofolate  (cytosol)
   Genes: macr:BHM04_04490

3. (R)-Pantoate:NADP+ 2-oxidoreductase, EC 1.1.1.169
   Pantoate + NADP <=> NADPH + H+ + 2-Dehydropantoate  (cytosol)
   Genes: macr:BHM04_04495 or macr:BHM04_01155

4. ATP:pantothenate 4'-phosphotransferase, EC 2.7.1.33, 2.7.1.34
   Pantetheine + ATP <=> Phosphopantetheine + ADP + H+  (cytosol)
   Genes: macr:BHM04_12000

5. Pantetheine-Phosphate Adenylyltransferase, EC 2.7.7.3
   ATP + Phosphopantetheine => PPi + Dephospho-CoA  (cytosol)
   Genes: macr:BHM04_05715

6. Dephospho-Coa Kinase, EC 2.7.1.24
   Dephospho-CoA + ATP => ADP + CoA + H+  (cytosol)
   Genes: sesp:BN6_66870 or amyc:CU254_22845 or macr:BHM04_02090 or amyb:BKN51_18170

7. Dephospho-CoA nucleotidohydrolase, EC 3.6.1.9
   H2O + Dephospho-CoA <=> AMP + 2 H+ + Phosphopantetheine  (cytosol)
   Genes: tli:Tlie_0772

8. ATP:pantothenate 4'-phosphotransferase, EC 2.7.1.33
   PAN + ATP <=> ADP + H+ + 4-phosphopantothenate  (cytosol)
   Genes: macr:BHM04_12000

9. (R)-4'-Phosphopantothenate:L-Cysteine Ligase, EC 6.3.2.5
   4-phosphopantothenate + CTP + L-Cysteine => PPi + CMP + 2 H+ + (R)-4'-Phosphopantothenoyl-L-cysteine  (cytosol)
   Genes: macr:BHM04_05280

10. N-[(R)-4'-Phosphopantothenoyl]-L-cysteine carboxy-lyase, EC 4.1.1.36
   (R)-4'-Phosphopantothenoyl-L-cysteine + H+ => Phosphopantetheine + CO2  (cytosol)
   Genes: macr:BHM04_05280

11. ATP:pantothenate 4'-phosphotransferase, EC 2.7.1.33
   N-Pantothenoylcysteine + ATP <=> ADP + H+ + (R)-4'-Phosphopantothenoyl-L-cysteine  (cytosol)
   Genes: macr:BHM04_12000

12. CoA:apo-[acyl-carrier-protein] pantetheinephosphotransferase, EC 2.7.8.-, 2.7.8.7
   apo-ACP + CoA <=> Adenosine 3-5-bisphosphate + ACP  (cytosol)
   Genes: macr:BHM04_12270